Isopentenyl diphosphate biosynthesis via mevalonate pathway in Glycine soja

Class: Isoprenoid biosynthesis. Proteins placed by automatic annotation (unreviewed entries).

Sub-pathway: isopentenyl diphosphate from (R)-mevalonate
Step 1 of 3: mevalonate kinase (EC 2.7.1.36). Genes: D0Y65_052392 (A0A445FKP8), D0Y65_008070 (A0A445LGE0)
  (R)-mevalonate + ATP = (R)-5-phosphomevalonate + ADP + H(+) [RHEA:17065]

Not placed at a step:
Member: glucuronokinase (EC 2.7.1.43). Genes: D0Y65_010857 (A0A445KI35)
  D-glucuronate + ATP = 1-phospho-alpha-D-glucuronate + ADP + H(+) [RHEA:17005]
Other members. Genes: D0Y65_014530 (A0A445K8U7), D0Y65_010634 (A0A445L4F2)
